Organism: Kineococcus rhizosphaerae. Proteins placed by automatic annotation (unreviewed entries).

Sub-pathway: N-formimidoyl-L-glutamate from L-histidine
Step 1 of 3: histidine ammonia-lyase (EC 4.3.1.3). Genes: CLV37_113168 (A0A2T0QYT7)
  L-histidine = trans-urocanate + NH4(+) [RHEA:21232]
Step 2 of 3: urocanate hydratase (EC 4.2.1.49). Genes: hutU (CLV37_113169, A0A2T0QYU3)
  4-imidazolone-5-propanoate = trans-urocanate + H2O [RHEA:13101]
Step 3 of 3: imidazolonepropionase (EC 3.5.2.7). Genes: hutI (CLV37_113171, A0A2T0QYU4)
  4-imidazolone-5-propanoate + H2O = N-formimidoyl-L-glutamate [RHEA:23660]

Pathway: L-histidine degradation into L-glutamate (amino-acid degradation) in Kineococcus rhizosphaerae.
